Fatty acid biosynthesis in Corynebacterium epidermidicanis

Class: Lipid metabolism. Proteins placed by automatic annotation (unreviewed entries).

Other members. Genes: acpP (CEPID_08820, A0A0G3GXT0)
